Nitrate reduction (denitrification) in Aliiroseovarius pelagivivens

Class: Nitrogen metabolism. Proteins placed by automatic annotation (unreviewed entries).

Sub-pathway: dinitrogen from nitrate
Step 4 of 4: nitrous-oxide reductase (EC 1.7.2.4). Genes: nosZ (ALP8811_01100, A0A2R8AJC6)
  N2 + 2 Fe(III)-[cytochrome c] + H2O = nitrous oxide + 2 Fe(II)-[cytochrome c] + 2 H(+) [RHEA:43108]
